Gluconeogenesis in Medioppia subpectinata

Class: Carbohydrate biosynthesis. Proteins placed by automatic annotation (unreviewed entries).

Member: fructose-bisphosphatase (EC 3.1.3.11). Genes: OSB1V03_LOCUS5255 (A0A7R9KK81)
  beta-D-fructose 1,6-bisphosphate + H2O = beta-D-fructose 6-phosphate + phosphate [RHEA:11064]
Member: triose-phosphate isomerase (EC 5.3.1.1). Genes: OSB1V03_LOCUS3796 (A0A7R9KI73), OSB1V03_LOCUS3351 (A0A7R9PW40)
  D-glyceraldehyde 3-phosphate = dihydroxyacetone phosphate [RHEA:18585]
Other members. Genes: OSB1V03_LOCUS7970 (A0A7R9KQS4), OSB1V03_LOCUS16799 (A0A7R9Q925)
